Organism: Anthoceros agrestis
Source: MapMan bin assignment (PLAZA 5.0)

Genes assigned to this bin (1):
- AagrBONN_evm.TU.Sc2ySwM_228.1660

MapMan bin: Secondary metabolism > terpenoids > carotenoid biosynthesis > xanthophylls > violaxanthin de-epoxidase (VDE)
Identifier: 9.1.6.2.2
Parent bin: Secondary metabolism > terpenoids > carotenoid biosynthesis > xanthophylls
